Roseitalea-porphyridii (paromita98/RECONSTRUCTION-OF-GENOME-SCALE-METABOLIC-MODEL): phenylpropanoid biosynthesis
Organism: Roseitalea porphyridii
12 reactions and 3 genes.

1. 4-Coumarate:CoA ligase (AMP-forming), EC 6.2.1.12
   ATP + CoA + 4-Coumarate → PPi + H+ + AMP + 4-Coumaroyl-CoA  (cytosol)

2. 4-Hydroxycinnamyl aldehyde:NADP+ oxidoreductase (CoA-hydroxycinnamoylating), EC 1.2.1.44
   H+ + NADPH + 4-Coumaroyl-CoA ⇌ NADP + CoA + p-Coumaraldehyde  (cytosol)
   Genes: NZ_CP036532_1_946041_945022

3. Caffeic aldehyde:NADP+ oxidoreductase (CoA-caffeoylating), EC 1.2.1.44
   NADP + CoA + Caffeyl aldehyde ⇌ H+ + NADPH + Caffeoyl-CoA  (cytosol)
   Genes: NZ_CP036532_1_946041_945022

4. Caffeate:CoA ligase (AMP-forming), EC 6.2.1.12
   ATP + CoA + Caffeate → PPi + H+ + AMP + Caffeoyl-CoA  (cytosol)

5. Coniferyl aldehyde:NADP+ oxidoreductase (CoA-feruloylating), EC 1.2.1.44
   NADP + CoA + Ferulaldehyde ⇌ H+ + NADPH + Feruloyl-CoA  (cytosol)
   Genes: NZ_CP036532_1_946041_945022

6. Ferulate:CoA ligase (AMP-forming), EC 6.2.1.34
   ATP + CoA + Ferulate → PPi + H+ + AMP + Feruloyl-CoA  (cytosol)
   Genes: NZ_CP036532_1_441983_443503 or NZ_CP036532_1_918127_916604

7. Sinapate:CoA ligase (AMP-forming), EC 6.2.1.12
   ATP + CoA + Sinapate → PPi + H+ + AMP + Sinapoyl-CoA  (cytosol)

8. sinapoyl aldehyde:NADP+ oxidoreductase (CoA-sinapoylating), EC 1.2.1.44
   H+ + NADPH + Sinapoyl-CoA ⇌ NADP + CoA + Sinapaldehyde  (cytosol)
   Genes: NZ_CP036532_1_946041_945022

9. trans-Cinnamate:CoA ligase (AMP-forming), EC 6.2.1.12
   ATP + CoA + (E)-Cinnamate → PPi + H+ + AMP + Cinnamoyl-CoA  (cytosol)

10. cinnamaldehyde:NADP+ oxidoreductase (CoA-cinnamoylating), EC 1.2.1.44
   NADP + CoA + Cinnamaldehyde ⇌ H+ + NADPH + Cinnamoyl-CoA  (cytosol)
   Genes: NZ_CP036532_1_946041_945022

11. 4-coumarate:CoA ligase (AMP-forming), EC 6.2.1.12
   ATP + CoA + 5-Hydroxyferulate → PPi + AMP + 5-Hydroxyferuloyl-CoA  (cytosol)

12. cinnamaldehyde:NADP+ oxidoreductase (CoA-cinnamoylating), EC 1.2.1.44
   NADPH + 5-Hydroxyferuloyl-CoA ⇌ NADP + CoA + 5-Hydroxyconiferaldehyde  (cytosol)
   Genes: NZ_CP036532_1_946041_945022